Organism: Propioniciclava coleopterorum HDW11, genome GCF_011393335.1 (Actinomycetota); 22 of 67 orthologous groups of one pathway present.

- MiaA, tRNA A37 N6-isopentenylltransferase MiaA (COG0324; EC 2.5.1.75): G7070_RS15285 (WP_206079828.1, 315 aa)
- MiaB, tRNA A37 methylthiotransferase MiaB (COG0621; EC 2.8.4.3): G7070_RS15240 (WP_166234445.1, 480 aa), G7070_RS15275 (WP_166234450.1, 496 aa)
- TsaB, tRNA A37 threonylcarbamoyladenosine modification protein TsaB (COG1214): G7070_RS02680 (WP_166231777.1, 214 aa)
- TsaC, tRNA A37 threonylcarbamoyladenosine synthetase subunit TsaC/SUA5/YrdC (COG0009; EC 2.7.7.87): G7070_RS14890 (WP_166234389.1, 322 aa), G7070_RS15755 (WP_166234526.1, 207 aa)
- TsaD, tRNA A37 threonylcarbamoyltransferase TsaD (COG0533; EC 2.3.1.234): G7070_RS02670 (WP_166231774.1, 347 aa)
- TsaE, tRNA A37 threonylcarbamoyladenosine biosynthesis protein TsaE (COG0802): G7070_RS18250 (WP_246227251.1, 323 aa)
- TrmB, tRNA G46 N7-methylase TrmB (COG0220; EC 2.1.1.33): G7070_RS02755 (WP_246227255.1, 285 aa)
- TrmD, tRNA G37 N-methylase TrmD (COG0336; EC 2.1.1.228): G7070_RS13810 (WP_166234214.1, 234 aa)
- MnmA, tRNA U34 2-thiouridine synthase MnmA/TrmU, contains the PP-loop ATPase domain (COG0482; EC 2.8.1.13): G7070_RS16800 (WP_246228117.1, 351 aa)
- PcnB, tRNA nucleotidyltransferase/poly(A) polymerase (COG0617; EC 2.7.7.72): G7070_RS08630 (WP_246227805.1, 465 aa)
- SpoU, tRNA G18 (ribose-2'-O)-methylase SpoU (COG0566; EC 2.1.1.34): G7070_RS04705 (WP_166232359.1, 334 aa), G7070_RS10975 (WP_166233774.1, 230 aa), G7070_RS13385 (WP_166234150.1, 265 aa), G7070_RS14215 (WP_166234280.1, 278 aa)
- TadA, tRNA(Arg) A34 adenosine deaminase TadA (COG0590; EC 3.5.4.33): G7070_RS00310 (WP_166230836.1, 163 aa)
- RluF, tRNA(Tyr)-35 pseudouridylate synthase RluF (COG1187): G7070_RS17010 (WP_166234728.1, 245 aa)
- TilS, tRNA(Ile)-lysidine synthase TilS/MesJ or tRNA-C32 2-thiocytidine synthase TtcA (COG0037; EC 6.3.4.19;EC 2.8.1.-): G7070_RS05150 (WP_166232498.1, 380 aa)
- Trm4, tRNA-C34 or C48 C5-methylase Trm4/Trm9 (COG0144; EC:2.1.1.229;EC 2.1.1.-): G7070_RS16290 (WP_166234613.1, 445 aa)
- TrmA, tRNA/tmRNA/rRNA uracil-C5-methylase, TrmA/RlmC/RlmD family (COG2265; EC 2.1.1.35;EC 2.1.1.189;EC 2.1.1.190): G7070_RS15605 (WP_166234504.1, 390 aa)
- Dcm, tRNA-C38 C5-methylase DNMT2/TRDMT1 (COG0270; EC 2.1.1.204): G7070_RS00140 (WP_166230762.1, 182 aa), G7070_RS01810 (WP_166231489.1, 215 aa)
- CmoM, tRNA-U34 5-carboxymethoxyuridine methylase CmoM (COG2227; EC:2.1.1.-): G7070_RS08860 (WP_166233439.1, 280 aa), G7070_RS16180 (WP_166234595.1, 229 aa)
- TapT, tRNA-U47 aminocarboxypropyltransferase TapT (COG1187; EC:2.5.1.25): G7070_RS17010 (WP_166234728.1, 245 aa)
- TrmN6, tRNA1(Val) A37 N6-methylase TrmN6 (COG4123; EC 2.1.1.223): G7070_RS04460 (WP_246227662.1, 491 aa)
- TrmR, tRNA 5-hydroxyU34 O-methylase TrmR/YrrM (COG4122; EC 2.1.1.-): G7070_RS11865 (WP_246227957.1, 158 aa)
- TruA, tRNA-U38,U39,U40 pseudouridine synthase TruA (COG0101; EC 5.4.99.12): G7070_RS02760 (WP_166231805.1, 267 aa)
Not found in this genome: DusA (COG0042), MiaE (COG4445), TcdA (COG1179), Bud32 (COG3642), Pcc1 (COG2892), Trm11 (COG1041), MnmC (COG4121), MnmE (COG0486), MnmG (COG0445), QueA (COG0809), QueC (COG0603), QueD (COG0720), QueE (COG0602), QueFC (COG0780), QueG (COG1600), CCA1 (COG1746), Cgi121 (COG1617), Gcd14 (COG2519), Pus10 (COG1258), SEN2 (COG1676), SelU (COG2603), Tan1 (COG1818), Tgt (COG0343), Thg1 (COG4021), TiaS (COG1571), TmcA (COG1444), TmcAL (COG1323), Trl1 (COG5324), Trm5 (COG2520), Trm7 (COG0293), TrmFO (COG1206), TrmJ (COG0565), CmoB (COG0500), TrmK (COG2384), TrmL (COG0219), TrmO (COG1720), TrmY (COG1901), Trm1 (COG1867), Trm10 (COG2419), Trm14 (COG0116), TruB (COG0130), TruD (COG0585), Tyw1 (COG0731), Tyw3 (COG1590),  (COG2117)

Pathway or system: tRNA modification.
